L-threonine biosynthesis in Halorhabdus tiamatea SARL4B

Class: Amino-acid biosynthesis. Proteins placed by automatic annotation (unreviewed entries).

Sub-pathway: L-threonine from L-aspartate
Step 1 of 5: aspartate kinase (EC 2.7.2.4). Genes: HTIA_1146 (F7PQF0)
  L-aspartate + ATP = 4-phospho-L-aspartate + ADP [RHEA:23776]
Step 4 of 5: homoserine kinase (EC 2.7.1.39). Genes: thrB (HTIA_0017, F7PI85)
  L-homoserine + ATP = O-phospho-L-homoserine + ADP + H(+) [RHEA:13985]
Step 5 of 5: threonine synthase (EC 4.2.3.1). Genes: HTIA_1546 (F7PNU2)
  O-phospho-L-homoserine + H2O = L-threonine + phosphate [RHEA:10840]

Not placed at a step:
Other members. Genes: HTIA_0688 (F7PPE7)
